Lipoprotein biosynthesis (N-acyl transfer) in Halarsenatibacter silvermanii

Class: Protein modification. Proteins placed by automatic annotation (unreviewed entries).

Member: apolipoprotein N-acyltransferase (EC 2.3.1.269). Genes: lnt (SAMN04488692_10419, A0A1G9JK30)
  N-terminal S-1,2-diacyl-sn-glyceryl-L-cysteinyl-[lipoprotein] + a glycerophospholipid = N-acyl-S-1,2-diacyl-sn-glyceryl-L-cysteinyl-[lipoprotein] + a 2-acyl-sn-glycero-3-phospholipid + H(+) [RHEA:48228]
